Organism: Sphaerotilus hippei. Proteins placed by automatic annotation (unreviewed entries).

Sub-pathway: L-serine from 3-phospho-D-glycerate
Step 2 of 3: phosphoserine transaminase (EC 2.6.1.52). Genes: serC (C7444_1279, A0A318GYJ6)
  O-phospho-L-serine + 2-oxoglutarate = 3-phosphooxypyruvate + L-glutamate [RHEA:14329]
  4-(phosphooxy)-L-threonine + 2-oxoglutarate = (R)-3-hydroxy-2-oxo-4-phosphooxybutanoate + L-glutamate [RHEA:16573]
Step 3 of 3: phosphoserine phosphatase (EC 3.1.3.3). Genes: C7444_103287 (A0A318HBS6)
  O-phospho-L-serine + H2O = L-serine + phosphate [RHEA:21208]
  O-phospho-D-serine + H2O = D-serine + phosphate [RHEA:24873]

Pathway: L-serine biosynthesis (amino-acid biosynthesis) in Sphaerotilus hippei.
